Lipid IV(A) biosynthesis in Psychrobacter piechaudii

Class: Glycolipid biosynthesis. Proteins placed by automatic annotation (unreviewed entries).

Sub-pathway: lipid IV(A) from (3R)-3-hydroxytetradecanoyl-[acyl-carrier-protein] and UDP-N-acetyl-alpha-D-glucosamine
Step 1 of 6: acyl-[acyl-carrier-protein]--UDP-N-acetylglucosamine O-acyltransferase (EC 2.3.1.129). Genes: lpxA (A1232T_00831, A0A1R4GNK7)
  a (3R)-hydroxyacyl-[ACP] + UDP-N-acetyl-alpha-D-glucosamine = a UDP-3-O-[(3R)-3-hydroxyacyl]-N-acetyl-alpha-D-glucosamine + holo-[ACP] [RHEA:67812]
Step 2 of 6: UDP-3-O-acyl-N-acetylglucosamine deacetylase (EC 3.5.1.108). Genes: lpxC (A1232T_01901, A0A1R4GWW9)
  a UDP-3-O-[(3R)-3-hydroxyacyl]-N-acetyl-alpha-D-glucosamine + H2O = a UDP-3-O-[(3R)-3-hydroxyacyl]-alpha-D-glucosamine + acetate [RHEA:67816]
Step 4 of 6: UDP-2,3-diacylglucosamine diphosphatase (EC 3.6.1.54). Genes: lpxH (A1232T_01168, A0A1R4GSX7)
  UDP-2-N,3-O-bis[(3R)-3-hydroxytetradecanoyl]-alpha-D-glucosamine + H2O = 2-N,3-O-bis[(3R)-3-hydroxytetradecanoyl]-alpha-D-glucosaminyl 1-phosphate + UMP + 2 H(+) [RHEA:25213]
Step 6 of 6: tetraacyldisaccharide 4'-kinase (EC 2.7.1.130). Genes: lpxK (A1232T_01547, A0A1R4GV97)
  a lipid A disaccharide + ATP = a lipid IVA + ADP + H(+) [RHEA:67840]
